Pathway: Base excision repair - Mycobacterium saskatchewanense
KEGG pathway msak03410
Organism: Mycobacterium saskatchewanense (Prokaryotes > Bacteria > Actinomycetota > Mycobacterium)
Genes are placed on KEGG's reference pathway by orthology. The organism may not use every step.
Class: Genetic Information Processing > Replication and repair

Base excision repair (BER) is the predominant DNA damage repair pathway for the processing of small base lesions, derived from oxidation and alkylation damages. BER is normally defined as DNA repair initiated by lesion-specific DNA glycosylases and completed by either of the two sub-pathways: short-patch BER where only one nucleotide is replaced and long-patch BER where 2-13 nucleotides are replaced. Each sub-pathway of BER relies on the formation of protein complexes that assemble at the site of the DNA lesion and facilitate repair in a coordinated fashion. This process of complex formation appears to provide an increase in specificity and efficiency to the BER pathway, thereby facilitating the maintenance of genome integrity by preventing the accumulation of highly toxic repair intermediates.

[Genes]
  nth (MSAS_30300): endonuclease III [K10773; EC 3.2.2.-, 4.2.99.18]
  ung (MSAS_53420): uracil-DNA glycosylase [K03648; EC 3.2.2.27]
  mutY (MSAS_29420): adenine DNA glycosylase [K03575; EC 3.2.2.31]
  MSAS_04690: putative 3-methyladenine DNA glycosylase [K03652; EC 3.2.2.21]
  fpg1 (MSAS_53640): formamidopyrimidine-DNA glycosylase 1 [K10563; EC 3.2.2.23, 4.2.99.18]
  MSAS_24470: putative formamidopyrimidine-DNA glycosylase [K10563; EC 3.2.2.23, 4.2.99.18]
  nei2 (MSAS_47670): endonuclease 8 2 [K05522; EC 3.2.2.-, 4.2.99.18]
  nei1 (MSAS_16760): endonuclease 8 1 [K05522; EC 3.2.2.-, 4.2.99.18]
  alkA (MSAS_19430): putative bifunctional transcriptional activator/DNA repair enzyme AlkA [K13529; EC 3.2.2.21]
  tagA (MSAS_20750): DNA-3-methyladenine glycosylase I [K01246; EC 3.2.2.20]
  MSAS_03490: mismatch-specific DNA-glycosylase [K03649; EC 3.2.2.28]
  dpo (MSAS_50130): uracil-DNA glycosylase [K21929; EC 3.2.2.27]
  MSAS_20290: hypothetical protein [K21929; EC 3.2.2.27]
  xthA (MSAS_41430): exodeoxyribonuclease III [K01142; EC 3.1.11.2]
  MSAS_44350: deoxyribonuclease IV [K01151; EC 3.1.21.2]
  polA (MSAS_04080): DNA polymerase I [K02335; EC 2.7.7.7]
  ligA (MSAS_53110): DNA ligase A [K01972; EC 6.5.1.2]
